Glutathione biosynthesis in Laribacter hongkongensis HLHK9

Class: Sulfur metabolism. Proteins placed by automatic annotation (unreviewed entries).

Sub-pathway: glutathione from L-cysteine and L-glutamate
Step 2 of 2: glutathione synthase (EC 6.3.2.3). Genes: gshB (LHK_03093, C1D5Q4)
  gamma-L-glutamyl-L-cysteine + glycine + ATP = glutathione + ADP + phosphate + H(+) [RHEA:13557]
